One subsystem of Path2Models BMID000000141403, a genome-scale metabolic model of Burkholderia ambifaria (strain MC40-6): 47 reactions and 95 genes.
The model assigns no subsystems; reactions are grouped by the KEGG pathway of their KEGG reaction, so a group may be only a fragment of its pathway. Arrows are two-way because the pipeline did not curate directions.

1. Ectoine hydro-lyase, EC 4.2.1.108
   H2O + ectoine zwitterion ⇌ N(4)-acetyl-L-2,4-diaminobutyric acid zwitterion  (intracellular)
   Genes: BamMC406_4451 or MetaCyc_GH38_4528_MONOMER
   KEGG R06979

2. L-2,4-diaminobutyrate acetyltransferase, EC 2.3.1.178
   H(+) + CoA + N(4)-acetyl-L-2,4-diaminobutyric acid zwitterion ⇌ acetyl-CoA(4-) + L-2,4-diazaniumylbutyrate  (intracellular)
   KEGG R06978

3. N2-acetyl-L-2,4-diaminobutanoate amidohydrolase, EC 3.5.1.-
   H2O + N-alpha-Acetyl-L-2,4-diaminobutyrate ⇌ acetate + L-2,4-diazaniumylbutyrate  (intracellular)
   Genes: BamMC406_5777
   KEGG R09801

4. L-2,4-diaminobutyrate:2-oxoglutarate 4-aminotransferase, EC 2.6.1.-, 2.6.1.76
   2-oxoglutarate + L-2,4-diazaniumylbutyrate ⇌ L-aspartate 4-semialdehyde + L-glutamate  (intracellular)
   Genes: BamMC406_5780 or MetaCyc_GH38_5324_MONOMER
   KEGG R06977

5. L-Aspartate-4-semialdehyde:NADP+ oxidoreductase (phosphorylating), EC 1.2.1.11
   H(+) + 4-phosphonato-L-aspartic acid(2-) + NADPH ⇌ L-aspartate 4-semialdehyde + NADP(+) + phosphate  (intracellular)
   Genes: BamMC406_3849 or MetaCyc_GH38_3925_MONOMER
   KEGG R02291

6. L-Homoserine:NAD+ oxidoreductase, EC 1.1.1.3
   H(+) + NADH(2-) + L-aspartate 4-semialdehyde ⇌ L-homoserine zwitterion + NAD(+)  (intracellular)
   Genes: BamMC406_1764 or BamMC406_4844
   KEGG R01773

7. ATP:L-homoserine O-phosphotransferase, EC 2.7.1.39
   H(+) + O-phosphonato-L-homoserine(2-) + ADP ⇌ ATP + L-homoserine zwitterion  (intracellular)
   Genes: BamMC406_3764 or MetaCyc_GH38_3839_MONOMER
   KEGG R01771

8. L-homoserine:NADP+ oxidoreductase, EC 1.1.1.3
   H(+) + L-aspartate 4-semialdehyde + NADPH ⇌ L-homoserine zwitterion + NADP(+)  (intracellular)
   Genes: BamMC406_1764 or BamMC406_4844 or MetaCyc_GH38_4921_MONOMER or MetaCyc_GH38_1810_MONOMER
   KEGG R01775

9. p-Cumic alcohol:NADP+ oxidoreductase, EC 1.2.1.8
   H2O + betaine aldehyde + NADP(+) ⇌ 2 H(+) + betaine + NADPH  (intracellular)
   Genes: BamMC406_4560 or BamMC406_5036
   KEGG R02566

10. p-cumic alcohol:NAD+ oxidoreductase, EC 1.2.1.3, 1.2.1.8
   H2O + betaine aldehyde + NAD(+) ⇌ 2 H(+) + NADH(2-) + betaine  (intracellular)
   Genes: BamMC406_4560 or BamMC406_5036 or MetaCyc_GH38_5114_MONOMER or MetaCyc_GH38_4637_MONOMER or MetaCyc_GH38_4765_MONOMER
   KEGG R02565

11. Trimethylaminoacetate:L-homosysteine S-methyltransferase, EC 2.1.1.5
   homocysteine zwitterion + betaine ⇌ N,N-dimethylglycine zwitterion + L-methionine zwitterion  (intracellular)
   Genes: BamMC406_2828 or BamMC406_2829 or BamMC406_5175
   KEGG R02821

12. 3-Phospho-D-glycerate:NAD+ 2-oxidoreductase, EC 1.1.1.95
   H(+) + NADH(2-) + 3-phospho-hydroxypyruvate ⇌ 3-phospho-D-glycerate + NAD(+)  (intracellular)
   Genes: BamMC406_3070
   KEGG R01513

13. 2-Phospho-D-glycerate 2,3-phosphomutase, EC 5.4.2.1, 5.4.2.4
   3-phospho-D-glycerate ⇌ 2-phospho-D-glycerate  (intracellular)
   Genes: BamMC406_0605 or BamMC406_2774 or MetaCyc_GH38_3291_MONOMER or MetaCyc_GH38_5257_MONOMER or MetaCyc_GH38_627_MONOMER or MetaCyc_GH38_2846_MONOMER
   KEGG R01518

14. ATP:(R)-glycerate 2-phosphotransferase, EC 2.7.1.165, 2.7.1.31
   H(+) + 2-phospho-D-glycerate + ADP ⇌ D-glycerate + ATP  (intracellular)
   KEGG R08572

15. ATP:(R)-glycerate 3-phosphotransferase, EC 2.7.1.31
   H(+) + 3-phospho-D-glycerate + ADP ⇌ D-glycerate + ATP  (intracellular)
   Genes: BamMC406_1843 or MetaCyc_GH38_1891_MONOMER
   KEGG R01514

16. D-Glycerate:NAD+ 2-oxidoreductase, EC 1.1.1.26, 1.1.1.29, 1.1.1.79, 1.1.1.81
   H(+) + NADH(2-) + 3-hydroxypyruvate ⇌ D-glycerate + NAD(+)  (intracellular)
   Genes: BamMC406_1619 or BamMC406_2869 or BamMC406_6053
   KEGG R01388

17. D-Glycerate:NADP+ 2-oxidoreductase, EC 1.1.1.79, 1.1.1.81, 1.1.1.92
   H(+) + 3-hydroxypyruvate + NADPH ⇌ D-glycerate + NADP(+)  (intracellular)
   Genes: BamMC406_2869 or BamMC406_6053 or BamMC406_1619
   KEGG R01392

18. R08558, EC 1.1.1.-, 1.1.1.1
   H(+) + betaine aldehyde + NADPH ⇌ NADP(+) + choline  (intracellular)
   Genes: BamMC406_0084 or BamMC406_3138 or BamMC406_5037 or BamMC406_6126
   KEGG R08558

19. choline,reduced-ferredoxin:oxygen oxidoreductase, EC 1.14.15.7
   2 H(+) + 2 reduced ferredoxin + dioxygen + choline ⇌ 2 oxidized ferredoxin + 2 H2O + betaine aldehyde  (intracellular)
   Genes: BamMC406_3773
   KEGG R07409

20. choline:acceptor 1-oxidoreductase, EC 1.1.99.1
   choline + an oxidized electron acceptor ⇌ AH2 + betaine aldehyde  (intracellular)
   Genes: BamMC406_0084 or BamMC406_3138 or BamMC406_5037 or BamMC406_6126 or MetaCyc_GH38_5115_MONOMER
   KEGG R01025

21. R08557, EC 1.1.1.-, 1.1.1.1, 1.1.99.1
   H(+) + NADH(2-) + betaine aldehyde ⇌ NAD(+) + choline  (intracellular)
   Genes: BamMC406_0084 or BamMC406_3138 or BamMC406_5037 or BamMC406_6126 or MetaCyc_GH38_5115_MONOMER
   KEGG R08557

22. L-threonine:NAD+ oxidoreductase, EC 1.1.1.103
   2 H(+) + NADH(2-) + L-2-amino-3-oxobutanoate ⇌ L-threonine zwitterion + NAD(+)  (intracellular)
   Genes: BamMC406_3116 or MetaCyc_GH38_3190_MONOMER
   KEGG R01465

23. dihydrolipoylprotein:NAD+ oxidoreductase, EC 1.8.1.4
   H(+) + NADH(2-) + lipoylprotein ⇌ dihydrolipoylprotein + NAD(+)  (intracellular)
   Genes: BamMC406_1137 or BamMC406_1432 or BamMC406_2045
   KEGG R03815

24. S-aminomethyldihydrolipoylprotein:(6S)-tetrahydrofolate aminomethyltransferase (ammonia-forming), EC 2.1.2.10
   NH4(+) + dihydrolipoylprotein + (6R)-5,10-methylenetetrahydrofolate ⇌ (6S)-5,6,7,8-tetrahydrofolate + S(8)-aminomethyldihydrolipoylprotein  (intracellular)
   Genes: BamMC406_0145 or BamMC406_0700 or BamMC406_3363 or BamMC406_5022
   KEGG R04125

25. glycine:lipoylprotein oxidoreductase (decarboxylating and acceptor-aminomethylating), EC 1.4.4.2
   CO(2) + S(8)-aminomethyldihydrolipoylprotein ⇌ glycine + lipoylprotein  (intracellular)
   Genes: BamMC406_0143
   KEGG R03425

26. L-Allothreonine acetaldehyde-lyase, EC 4.1.2.48, 4.1.2.49, 4.1.2.5
   glycine + acetaldehyde ⇌ L-allothreonine zwitterion  (intracellular)
   Genes: BamMC406_5364
   KEGG R06171

27. sarcosine:oxygen oxidoreductase (demethylating), EC 1.5.3.1
   H2O + sarcosine + dioxygen ⇌ hydrogen peroxide + glycine + formaldehyde  (intracellular)
   Genes: BamMC406_3536 or BamMC406_5066 or BamMC406_5067 or BamMC406_5068 or BamMC406_5069 or MetaCyc_GH38_5144_MONOMER or MetaCyc_GH38_5145_MONOMER or MetaCyc_GH38_5147_MONOMER
   KEGG R00610

28. sarcosine:electron-transfer flavoprotein oxidoreductase (demethylating), EC 1.5.8.3
   H2O + Electron-transferring flavoprotein + sarcosine ⇌ a reduced electron-transfer flavoprotein + glycine + formaldehyde  (intracellular)
   Genes: BamMC406_3536 or BamMC406_5066 or BamMC406_5067 or BamMC406_5068 or BamMC406_5069
   KEGG R00611

29. 5,10-Methylenetetrahydrofolate:glycine hydroxymethyltransferase, EC 2.1.2.1
   (6R)-5,10-methylenetetrahydrofolate + H2O + glycine ⇌ L-serine + (6S)-5,6,7,8-tetrahydrofolate  (intracellular)
   Genes: BamMC406_0700 or BamMC406_3363 or BamMC406_5022 or BamMC406_0145 or MetaCyc_GH38_3437_MONOMER or MetaCyc_GH38_5100_MONOMER or MetaCyc_GH38_723_MONOMER
   KEGG R00945

30. O-phospho-L-serine phosphohydrolase, EC 3.1.3.2, 3.1.3.26, 3.1.3.3, 3.1.3.8
   H2O + O-phospho-L-serine ⇌ L-serine + phosphate  (intracellular)
   Genes: BamMC406_1690 or MetaCyc_GH38_4985_MONOMER or MetaCyc_GH38_1735_MONOMER
   KEGG R00582

31. L-serine ammonia-lyase, EC 4.2.1.13, 4.3.1.15, 4.3.1.17, 4.3.1.19
   NH4(+) + pyruvate ⇌ L-serine  (intracellular)
   Genes: BamMC406_0141 or BamMC406_5070 or BamMC406_1861 or BamMC406_2654 or BamMC406_4343 or BamMC406_5774 or MetaCyc_GH38_5148_MONOMER or MetaCyc_GH38_145_MONOMER
   KEGG R00220

32. CDP-diacylglycerol:L-serine 3-phosphatidyltransferase, EC 2.7.8.8
   H(+) + CMP + 3-sn-phosphatidyl-L-serine ⇌ a CDP-diacylglycerol + L-serine  (intracellular)
   Genes: BamMC406_2177 or MetaCyc_GH38_2243_MONOMER
   KEGG R01800

33. L-serine hydro-lyase [adding 1-C-(indol-3-yl)glycerol 3-phosphate; L-tryptophan and glyceraldehyde-3-phosphate-forming], EC 4.2.1.20
   H2O + D-glyceraldehyde 3-phosphate + L-tryptophan zwitterion ⇌ L-serine + (1S,2R)-1-C-(indol-3-yl)glycerol 3-phosphate(2-)  (intracellular)
   Genes: BamMC406_3853 or BamMC406_3855 or MetaCyc_GH38_3929_MONOMER or MetaCyc_GH38_3931_MONOMER
   KEGG R02722

34. L-Serine:glyoxylate aminotransferase, EC 2.6.1.45
   L-serine + glyoxylate ⇌ glycine + 3-hydroxypyruvate  (intracellular)
   Genes: BamMC406_0700 or BamMC406_3363 or BamMC406_5022
   KEGG R00588

35. L-threonine acetaldehyde-lyase (glycine-forming), EC 4.1.2.48, 4.1.2.5
   glycine + acetaldehyde ⇌ L-threonine zwitterion  (intracellular)
   Genes: BamMC406_5364 or MetaCyc_GH38_5447_MONOMER
   KEGG R00751

36. L-threonine ammonia-lyase (2-oxobutanoate-forming), EC 4.3.1.19
   NH4(+) + 2-oxobutanoate ⇌ L-threonine zwitterion  (intracellular)
   Genes: BamMC406_1861 or BamMC406_2654 or BamMC406_4343 or BamMC406_5774 or MetaCyc_GH38_5862_MONOMER or MetaCyc_GH38_4420_MONOMER or MetaCyc_GH38_2725_MONOMER
   KEGG R00996

37. O-phospho-L-homoserine phosphate-lyase (adding water;L-threonine-forming), EC 4.2.3.1, 4.2.99.2
   O-phosphonato-L-homoserine(2-) + H2O ⇌ L-threonine zwitterion + phosphate  (intracellular)
   Genes: BamMC406_1763 or MetaCyc_GH38_1809_MONOMER
   KEGG R01466

38. Acetyl-CoA:glycine C-acetyltransferase, EC 2.3.1.29, 2.3.1.37
   H(+) + CoA + L-2-amino-3-oxobutanoate ⇌ acetyl-CoA(4-) + glycine  (intracellular)
   Genes: BamMC406_3115 or MetaCyc_GH38_3189_MONOMER
   KEGG R00371

39. L-serine hydro-lyase (adding homocysteine; L-cystathionine-forming), EC 4.2.1.22
   H2O + L-cystathionine dizwitterion ⇌ homocysteine zwitterion + L-serine  (intracellular)
   Genes: MetaCyc_GH38_6235_MONOMER or MetaCyc_GH38_966_MONOMER
   KEGG R01290

40. L-Aspartate-4-semialdehyde:NAD+ oxidoreductase, EC 1.2.1.-
   H2O + L-aspartate 4-semialdehyde + NAD(+) ⇌ H(+) + H(+) + NADH(2-) + L-aspartate(1-)  (intracellular)
   Genes: BamMC406_5779
   KEGG R09805

41. ATP:L-aspartate 4-phosphotransferase, EC 2.7.2.4
   ATP + L-aspartate(1-) ⇌ 4-phosphonato-L-aspartic acid(2-) + ADP  (intracellular)
   Genes: BamMC406_1979 or MetaCyc_GH38_2036_MONOMER
   KEGG R00480

42. 3-Phosphoserine:2-oxoglutarate aminotransferase, EC 2.6.1.52
   2-oxoglutarate + O-phospho-L-serine ⇌ 3-phospho-hydroxypyruvate + L-glutamate  (intracellular)
   Genes: BamMC406_0922 or MetaCyc_GH38_953_MONOMER
   KEGG R04173

43. R09800, EC 4.2.1.108
   H2O + ectoine zwitterion ⇌ N-alpha-Acetyl-L-2,4-diaminobutyrate  (intracellular)
   Genes: BamMC406_5776
   KEGG R09800

44. Creatine amidinohydrolase, EC 3.5.3.3
   H2O + creatine zwitterion ⇌ urea + sarcosine  (intracellular)
   KEGG R01566

45. L-cystathionine cysteine-lyase (deaminating; 2-oxobutanoate-forming), EC 4.4.1.1
   H2O + L-cystathionine dizwitterion ⇌ NH4(+) + 2-oxobutanoate + L-cysteine zwitterion  (intracellular)
   Genes: MetaCyc_GH38_6235_MONOMER
   KEGG R01001

46. D-serine ammonia-lyase, EC 4.3.1.18
   NH4(+) + pyruvate ⇌ D-serine zwitterion  (intracellular)
   Genes: BamMC406_2659
   KEGG R00221

47. aminoacetone:oxygen oxidoreductase(deaminating), EC 1.4.3.21, 1.4.3.4
   NH4(+) + hydrogen peroxide + methylglyoxal ⇌ ammonioacetone + H2O + dioxygen  (intracellular)
   KEGG R02529

Genes: BamMC406_0605, BamMC406_2774, MetaCyc_GH38_3291_MONOMER, MetaCyc_GH38_5257_MONOMER, MetaCyc_GH38_627_MONOMER, MetaCyc_GH38_2846_MONOMER, BamMC406_3773, BamMC406_4451, MetaCyc_GH38_4528_MONOMER, BamMC406_0084, BamMC406_3138, BamMC406_5037, BamMC406_6126, MetaCyc_GH38_5115_MONOMER, BamMC406_4560, BamMC406_5036, MetaCyc_GH38_5114_MONOMER, MetaCyc_GH38_4637_MONOMER, MetaCyc_GH38_4765_MONOMER, BamMC406_1843, MetaCyc_GH38_1891_MONOMER, BamMC406_3070, BamMC406_1619, BamMC406_2869, BamMC406_6053, BamMC406_5364, BamMC406_1979, MetaCyc_GH38_2036_MONOMER, BamMC406_0922, MetaCyc_GH38_953_MONOMER, BamMC406_3536, BamMC406_5066, BamMC406_5067, BamMC406_5068, BamMC406_5069, MetaCyc_GH38_5144_MONOMER, MetaCyc_GH38_5145_MONOMER, MetaCyc_GH38_5147_MONOMER, BamMC406_1690, MetaCyc_GH38_4985_MONOMER, MetaCyc_GH38_1735_MONOMER, BamMC406_0700, BamMC406_3363, BamMC406_5022, BamMC406_0145, MetaCyc_GH38_3437_MONOMER, MetaCyc_GH38_5100_MONOMER, MetaCyc_GH38_723_MONOMER, BamMC406_1861, BamMC406_2654, BamMC406_4343, BamMC406_5774, MetaCyc_GH38_5862_MONOMER, MetaCyc_GH38_4420_MONOMER, MetaCyc_GH38_2725_MONOMER, MetaCyc_GH38_5447_MONOMER, BamMC406_1763, MetaCyc_GH38_1809_MONOMER, BamMC406_3116, MetaCyc_GH38_3190_MONOMER, BamMC406_3115, MetaCyc_GH38_3189_MONOMER, BamMC406_3849, MetaCyc_GH38_3925_MONOMER, BamMC406_0141, BamMC406_5070, MetaCyc_GH38_5148_MONOMER, MetaCyc_GH38_145_MONOMER, BamMC406_3764, MetaCyc_GH38_3839_MONOMER, BamMC406_0143, BamMC406_1764, BamMC406_4844, MetaCyc_GH38_4921_MONOMER, MetaCyc_GH38_1810_MONOMER, BamMC406_2659, BamMC406_1137, BamMC406_1432, BamMC406_2045, BamMC406_2177, MetaCyc_GH38_2243_MONOMER, BamMC406_3853, BamMC406_3855, MetaCyc_GH38_3929_MONOMER, MetaCyc_GH38_3931_MONOMER, BamMC406_5776, BamMC406_5777, BamMC406_5780, MetaCyc_GH38_5324_MONOMER, BamMC406_5779, BamMC406_2828, BamMC406_2829, BamMC406_5175, MetaCyc_GH38_6235_MONOMER, MetaCyc_GH38_966_MONOMER

Subsystem: Glycine, serine and threonine metabolism